Siroheme biosynthesis in Nonomuraea longispora

Class: Porphyrin-containing compound metabolism. Proteins placed by automatic annotation (unreviewed entries).

Sub-pathway: sirohydrochlorin from precorrin-2
Step 1 of 1: precorrin-2 dehydrogenase (EC 1.3.1.76). Genes: cobA (E1267_26270, A0A4R4N8Z4)
  precorrin-2 + NAD(+) = sirohydrochlorin + NADH + 2 H(+) [RHEA:15613]
